ecModel (Yeast-Species-GEMs, ec_Dekkera_bruxellensis_GEM): Reactions with no subsystem (part 10 of 19)
Organism: Brettanomyces bruxellensis
3295 reactions and 604 genes.

1670. phosphatidyl-L-serine (1-18:0, 2-18:1) transport, ER membrane-mitochondrial membrane (r_3771)
   phosphatidyl-L-serine (1-18:0, 2-18:1) [endoplasmic reticulum membrane] -> phosphatidyl-L-serine (1-18:0, 2-18:1) [mitochondrial membrane]

1671. phosphatidyl-L-serine (1-18:0, 2-18:1) transport, ER membrane-mitochondrial membrane (reversible) (r_3771_REV)
   phosphatidyl-L-serine (1-18:0, 2-18:1) [mitochondrial membrane] -> phosphatidyl-L-serine (1-18:0, 2-18:1) [endoplasmic reticulum membrane]

1672. phosphatidyl-L-serine (1-18:0, 2-18:1) transport, ER membrane-vacuolar membrane (r_3851)
   phosphatidyl-L-serine (1-18:0, 2-18:1) [endoplasmic reticulum membrane] -> phosphatidyl-L-serine (1-18:0, 2-18:1) [vacuolar membrane]

1673. phosphatidyl-L-serine (1-18:0, 2-18:1) transport, ER membrane-vacuolar membrane (reversible) (r_3851_REV)
   phosphatidyl-L-serine (1-18:0, 2-18:1) [vacuolar membrane] -> phosphatidyl-L-serine (1-18:0, 2-18:1) [endoplasmic reticulum membrane]

1674. phosphatidyl-L-serine (1-18:0, 2-18:1) transport, ER membrane-Golgi membrane (arm) (arm_r_3819)
   phosphatidyl-L-serine (1-18:0, 2-18:1) -> pmet_r_3819  (endoplasmic reticulum membrane)
   Genes: A0A3F2Y9U2_DEKBR or A0A3F2Y9F7_DEKBR

1675. phosphatidyl-L-serine (1-18:0, 2-18:1) transport, ER membrane-Golgi membrane (No1) (r_3819No1)
   3.5162e-11 prot_A0A3F2Y9U2 [cytoplasm] + pmet_r_3819 [endoplasmic reticulum membrane] -> phosphatidyl-L-serine (1-18:0, 2-18:1) [Golgi membrane]
   Genes: A0A3F2Y9U2_DEKBR

1676. phosphatidyl-L-serine (1-18:0, 2-18:1) transport, ER membrane-cell envelope (No1) (r_3899No1)
   phosphatidyl-L-serine (1-18:0, 2-18:1) [endoplasmic reticulum membrane] + 3.5162e-11 prot_A0A3F2Y9U2 [cytoplasm] -> phosphatidyl-L-serine (1-18:0, 2-18:1) [cell envelope]
   Genes: A0A3F2Y9U2_DEKBR

1677. phosphatidyl-L-serine (1-18:0, 2-18:1) transport, ER membrane-cell envelope (reversible) (No1) (r_3899_REVNo1)
   phosphatidyl-L-serine (1-18:0, 2-18:1) [cell envelope] + 3.5162e-11 prot_A0A3F2Y9U2 [cytoplasm] -> phosphatidyl-L-serine (1-18:0, 2-18:1) [endoplasmic reticulum membrane]
   Genes: A0A3F2Y9U2_DEKBR

1678. phosphatidyl-L-serine (1-18:0, 2-18:1) transport, ER membrane-Golgi membrane (reversible) (No2) (r_3819_REVNo2)
   3.5162e-11 prot_A0A3F2Y9F7 [cytoplasm] + pmet_r_3819_REV [Golgi membrane] -> phosphatidyl-L-serine (1-18:0, 2-18:1) [endoplasmic reticulum membrane]
   Genes: A0A3F2Y9F7_DEKBR

1679. phosphatidyl-L-serine (1-18:1, 2-18:1) transport, ER membrane-Golgi membrane (No2) (r_3820No2)
   3.5162e-11 prot_A0A3F2Y9F7 [cytoplasm] + pmet_r_3820 [endoplasmic reticulum membrane] -> phosphatidyl-L-serine (1-18:1, 2-18:1) [Golgi membrane]
   Genes: A0A3F2Y9F7_DEKBR

1680. phosphatidyl-L-serine (1-18:1, 2-18:1) transport, ER membrane-Golgi membrane (reversible) (arm) (arm_r_3820_REV)
   phosphatidyl-L-serine (1-18:1, 2-18:1) -> pmet_r_3820_REV  (Golgi membrane)
   Genes: A0A3F2Y9U2_DEKBR or A0A3F2Y9F7_DEKBR

1681. phosphatidyl-L-serine (1-18:1, 2-18:1) transport, ER membrane-Golgi membrane (reversible) (No1) (r_3820_REVNo1)
   3.5162e-11 prot_A0A3F2Y9U2 [cytoplasm] + pmet_r_3820_REV [Golgi membrane] -> phosphatidyl-L-serine (1-18:1, 2-18:1) [endoplasmic reticulum membrane]
   Genes: A0A3F2Y9U2_DEKBR

1682. phosphatidyl-L-serine (1-18:1, 2-18:1) [endoplasmic reticulum membrane] SLIME rxn (r_3986)
   phosphatidyl-L-serine (1-18:1, 2-18:1) [endoplasmic reticulum membrane] -> 0.788056 phosphatidyl-L-serine backbone [endoplasmic reticulum membrane] + 0.564934 C18:1 chain [cytoplasm]
   Note: NOTES: pseudo-reaction part of the SLIMEr formalism (PR #112); units in mg/gDWh

1683. phosphatidyl-L-serine (1-18:1, 2-18:1) transport, ER membrane-mitochondrial membrane (r_3772)
   phosphatidyl-L-serine (1-18:1, 2-18:1) [endoplasmic reticulum membrane] -> phosphatidyl-L-serine (1-18:1, 2-18:1) [mitochondrial membrane]

1684. phosphatidyl-L-serine (1-18:1, 2-18:1) transport, ER membrane-mitochondrial membrane (reversible) (r_3772_REV)
   phosphatidyl-L-serine (1-18:1, 2-18:1) [mitochondrial membrane] -> phosphatidyl-L-serine (1-18:1, 2-18:1) [endoplasmic reticulum membrane]

1685. phosphatidyl-L-serine (1-18:1, 2-18:1) transport, ER membrane-vacuolar membrane (r_3852)
   phosphatidyl-L-serine (1-18:1, 2-18:1) [endoplasmic reticulum membrane] -> phosphatidyl-L-serine (1-18:1, 2-18:1) [vacuolar membrane]

1686. phosphatidyl-L-serine (1-18:1, 2-18:1) transport, ER membrane-vacuolar membrane (reversible) (r_3852_REV)
   phosphatidyl-L-serine (1-18:1, 2-18:1) [vacuolar membrane] -> phosphatidyl-L-serine (1-18:1, 2-18:1) [endoplasmic reticulum membrane]

1687. phosphatidyl-L-serine (1-18:1, 2-18:1) transport, ER membrane-Golgi membrane (arm) (arm_r_3820)
   phosphatidyl-L-serine (1-18:1, 2-18:1) -> pmet_r_3820  (endoplasmic reticulum membrane)
   Genes: A0A3F2Y9U2_DEKBR or A0A3F2Y9F7_DEKBR

1688. phosphatidyl-L-serine (1-18:1, 2-18:1) transport, ER membrane-Golgi membrane (No1) (r_3820No1)
   3.5162e-11 prot_A0A3F2Y9U2 [cytoplasm] + pmet_r_3820 [endoplasmic reticulum membrane] -> phosphatidyl-L-serine (1-18:1, 2-18:1) [Golgi membrane]
   Genes: A0A3F2Y9U2_DEKBR

1689. phosphatidyl-L-serine (1-18:1, 2-18:1) transport, ER membrane-cell envelope (No1) (r_3900No1)
   phosphatidyl-L-serine (1-18:1, 2-18:1) [endoplasmic reticulum membrane] + 3.5162e-11 prot_A0A3F2Y9U2 [cytoplasm] -> phosphatidyl-L-serine (1-18:1, 2-18:1) [cell envelope]
   Genes: A0A3F2Y9U2_DEKBR

1690. phosphatidyl-L-serine (1-18:1, 2-18:1) transport, ER membrane-cell envelope (reversible) (No1) (r_3900_REVNo1)
   phosphatidyl-L-serine (1-18:1, 2-18:1) [cell envelope] + 3.5162e-11 prot_A0A3F2Y9U2 [cytoplasm] -> phosphatidyl-L-serine (1-18:1, 2-18:1) [endoplasmic reticulum membrane]
   Genes: A0A3F2Y9U2_DEKBR

1691. phosphatidyl-L-serine (1-18:1, 2-18:1) transport, ER membrane-Golgi membrane (reversible) (No2) (r_3820_REVNo2)
   3.5162e-11 prot_A0A3F2Y9F7 [cytoplasm] + pmet_r_3820_REV [Golgi membrane] -> phosphatidyl-L-serine (1-18:1, 2-18:1) [endoplasmic reticulum membrane]
   Genes: A0A3F2Y9F7_DEKBR

1692. Probable phospholipid-transporting ATPase DNF3 (EC 3.6.3.1) (Aminophospholipid translocase) (APT) (Phospholipid translocase) (PLT) (No1) (r_4308No1)
   H2O [endoplasmic reticulum membrane] + ATP [endoplasmic reticulum membrane] + phospholipid [endoplasmic reticulum membrane] + 7.716e-10 prot_A0A3F2Y9F7 [cytoplasm] -> H+ [endoplasmic reticulum membrane] + phosphate [endoplasmic reticulum membrane] + phospholipid [Golgi membrane] + ADP [endoplasmic reticulum membrane]
   Genes: A0A3F2Y9F7_DEKBR

1693. prot_A0A3F2Y9G3_exchange
   -> prot_A0A3F2Y9G3  (cytoplasm)
   Genes: A0A3F2Y9G3_DEKBR

1694. prot_A0A3F2Y9G7_exchange
   -> prot_A0A3F2Y9G7  (cytoplasm)
   Genes: A0A3F2Y9G7_DEKBR

1695. prot_A0A3F2Y9H9_exchange
   -> prot_A0A3F2Y9H9  (cytoplasm)
   Genes: A0A3F2Y9H9_DEKBR

1696. prot_A0A3F2Y9L1_exchange
   -> prot_A0A3F2Y9L1  (cytoplasm)
   Genes: A0A3F2Y9L1_DEKBR

1697. prot_A0A3F2Y9N1_exchange
   -> prot_A0A3F2Y9N1  (cytoplasm)
   Genes: A0A3F2Y9N1_DEKBR

1698. prot_A0A3F2Y9P9_exchange
   -> prot_A0A3F2Y9P9  (cytoplasm)
   Genes: A0A3F2Y9P9_DEKBR

1699. prot_A0A3F2Y9Q9_exchange
   -> prot_A0A3F2Y9Q9  (cytoplasm)
   Genes: A0A3F2Y9Q9_DEKBR

1700. nucleoside-triphosphate diphosphohydrolase (No1) (r_4265No1)
   H2O + ribonucleoside 5'-triphosphate + 2.8935e-10 prot_A0A3F2Y9Q9 -> diphosphate + H+ + ribonucleoside 5'-phosphate  (cytoplasm)
   Genes: A0A3F2Y9Q9_DEKBR

1701. dTTP diphosphohydrolase (No1) (r_4268No1)
   dTTP + H2O + 6.4599e-06 prot_A0A3F2Y9Q9 -> diphosphate + dTMP + H+  (cytoplasm)
   Genes: A0A3F2Y9Q9_DEKBR

1702. Inosine triphosphate pyrophosphatase (ITPase) (Inosine triphosphatase) (EC 3.6.1.9) (Hydroxylaminopurine sensitivity protein 1) (Non-canonical purine NTP pyrophosphatase) (Non-standard purine NTP pyrophosphatase) (Nucleoside-triphosphate diphosphatase) (Nucleoside-triphosphate pyrophosphatase) (NTPase) (No1) (r_4269No1)
   H2O + 2'-deoxyribonucleoside 5'-triphosphate + 2.8935e-10 prot_A0A3F2Y9Q9 -> diphosphate + H+ + 2'-deoxyribonucleoside 5'-phosphate  (cytoplasm)
   Genes: A0A3F2Y9Q9_DEKBR

1703. Inosine triphosphate pyrophosphatase (ITPase) (Inosine triphosphatase) (EC 3.6.1.9) (Hydroxylaminopurine sensitivity protein 1) (Non-canonical purine NTP pyrophosphatase) (Non-standard purine NTP pyrophosphatase) (Nucleoside-triphosphate diphosphatase) (Nucleoside-triphosphate pyrophosphatase) (NTPase) (reversible) (No1) (r_4269_REVNo1)
   diphosphate + H+ + 2'-deoxyribonucleoside 5'-phosphate + 3.5162e-06 prot_A0A3F2Y9Q9 -> H2O + 2'-deoxyribonucleoside 5'-triphosphate  (cytoplasm)
   Genes: A0A3F2Y9Q9_DEKBR

1704. prot_A0A3F2Y9S9_exchange
   -> prot_A0A3F2Y9S9  (cytoplasm)
   Genes: A0A3F2Y9S9_DEKBR

1705. CDP-diacylglycerol synthase (1-16:0, 2-16:1), ER membrane (No1) (r_2432No1)
   H+ [endoplasmic reticulum membrane] + phosphatidate (1-16:0, 2-16:1) [endoplasmic reticulum membrane] + CTP [endoplasmic reticulum membrane] + 3.1141e-05 prot_A0A3F2Y9S9 [cytoplasm] -> diphosphate [endoplasmic reticulum membrane] + CDP-diacylglycerol (1-16:0, 2-16:1) [endoplasmic reticulum membrane]
   Genes: A0A3F2Y9S9_DEKBR

1706. CDP-diacylglycerol synthase (1-16:0, 2-16:1), ER membrane (reversible) (No1) (r_2432_REVNo1)
   diphosphate [endoplasmic reticulum membrane] + CDP-diacylglycerol (1-16:0, 2-16:1) [endoplasmic reticulum membrane] + 3.1141e-05 prot_A0A3F2Y9S9 [cytoplasm] -> H+ [endoplasmic reticulum membrane] + phosphatidate (1-16:0, 2-16:1) [endoplasmic reticulum membrane] + CTP [endoplasmic reticulum membrane]
   Genes: A0A3F2Y9S9_DEKBR

1707. phosphatidate (1-16:0, 2-16:1) transport, ER membrane-mitochondrial membrane (r_3759)
   phosphatidate (1-16:0, 2-16:1) [endoplasmic reticulum membrane] -> phosphatidate (1-16:0, 2-16:1) [mitochondrial membrane]

1708. phosphatidate (1-16:0, 2-16:1) transport, ER membrane-mitochondrial membrane (reversible) (r_3759_REV)
   phosphatidate (1-16:0, 2-16:1) [mitochondrial membrane] -> phosphatidate (1-16:0, 2-16:1) [endoplasmic reticulum membrane]

1709. phosphatidate (1-16:0, 2-16:1) transport, ER membrane-Golgi membrane (r_3797)
   phosphatidate (1-16:0, 2-16:1) [endoplasmic reticulum membrane] -> phosphatidate (1-16:0, 2-16:1) [Golgi membrane]

1710. PA kinase (1-16:0, 2-16:1), Golgi membrane (r_3332)
   phosphatidate (1-16:0, 2-16:1) + ATP -> ADP + 1,2-diacylglycerol 3-diphosphate (1-16:0, 2-16:1)  (Golgi membrane)

1711. PA kinase (1-16:0, 2-16:1), Golgi membrane (reversible) (r_3332_REV)
   ADP + 1,2-diacylglycerol 3-diphosphate (1-16:0, 2-16:1) -> phosphatidate (1-16:0, 2-16:1) + ATP  (Golgi membrane)

1712. phosphatidate (1-16:0, 2-16:1) transport, ER membrane-Golgi membrane (reversible) (r_3797_REV)
   phosphatidate (1-16:0, 2-16:1) [Golgi membrane] -> phosphatidate (1-16:0, 2-16:1) [endoplasmic reticulum membrane]

1713. phosphatidate (1-16:0, 2-16:1) transport, ER membrane-vacuolar membrane (r_3829)
   phosphatidate (1-16:0, 2-16:1) [endoplasmic reticulum membrane] -> phosphatidate (1-16:0, 2-16:1) [vacuolar membrane]

1714. PA kinase (1-16:0, 2-16:1), vacuolar membrane (r_3340)
   phosphatidate (1-16:0, 2-16:1) + ATP -> ADP + 1,2-diacylglycerol 3-diphosphate (1-16:0, 2-16:1)  (vacuolar membrane)

1715. PA kinase (1-16:0, 2-16:1), vacuolar membrane (reversible) (r_3340_REV)
   ADP + 1,2-diacylglycerol 3-diphosphate (1-16:0, 2-16:1) -> phosphatidate (1-16:0, 2-16:1) + ATP  (vacuolar membrane)

1716. phosphatidate (1-16:0, 2-16:1) transport, ER membrane-vacuolar membrane (reversible) (r_3829_REV)
   phosphatidate (1-16:0, 2-16:1) [vacuolar membrane] -> phosphatidate (1-16:0, 2-16:1) [endoplasmic reticulum membrane]

1717. phosphatidate (1-16:0, 2-16:1) [endoplasmic reticulum membrane] SLIME rxn (r_4080)
   phosphatidate (1-16:0, 2-16:1) [endoplasmic reticulum membrane] -> 0.64487 phosphatidate backbone [endoplasmic reticulum membrane] + 0.256429 C16:0 chain [cytoplasm] + 0.254413 C16:1 chain [cytoplasm]
   Note: NOTES: pseudo-reaction part of the SLIMEr formalism (PR #112); units in mg/gDWh

1718. phosphatidate transport (r_4057)
   phosphatidate backbone [endoplasmic reticulum membrane] -> phosphatidate backbone [cytoplasm]
   Note: NOTES: pseudo-reaction part of the SLIMEr formalism (PR #112); units in mg/gDWh

1719. phosphatidate (1-16:0, 2-16:1) transport, cell envelope-ER membrane (reversible) (r_3903_REV)
   phosphatidate (1-16:0, 2-16:1) [endoplasmic reticulum membrane] -> phosphatidate (1-16:0, 2-16:1) [cell envelope]

1720. phosphatidate (1-16:0, 2-16:1) transport, cell envelope-ER membrane (r_3903)
   phosphatidate (1-16:0, 2-16:1) [cell envelope] -> phosphatidate (1-16:0, 2-16:1) [endoplasmic reticulum membrane]

1721. CTP transport, cytoplasm-ER membrane (reversible) (r_3538_REV)
   CTP [endoplasmic reticulum membrane] -> CTP [cytoplasm]

1722. CTP transport (r_1130)
   CMP [mitochondrion] + CTP [cytoplasm] + H+ [cytoplasm] -> CMP [cytoplasm] + CTP [mitochondrion] + H+ [mitochondrion]
   Genes: A0A3F2XWR1_DEKBR

1723. CTP transport, mitochondrion-mitochondrial membrane (r_3960)
   CTP [mitochondrion] -> CTP [mitochondrial membrane]
   Genes: A0A3F2XWR1_DEKBR

1724. CTP transport, mitochondrion-mitochondrial membrane (reversible) (r_3960_REV)
   CTP [mitochondrial membrane] -> CTP [mitochondrion]
   Genes: A0A3F2XWR1_DEKBR

1725. CTP:phosphatidate cytidyltransferase (r_4251), EC 2.7.7.41
   CTP + phosphatidate -> diphosphate + H+ + CDP-diacylglycerol  (mitochondrion)
   Genes: A0A3F2Y8Z2_DEKBR
   Note: NOTES: added after new annotation (PR #142)

1726. CTP:phosphatidate cytidyltransferase (reversible) (r_4251_REV), EC 2.7.7.41
   diphosphate + H+ + CDP-diacylglycerol -> CTP + phosphatidate  (mitochondrion)
   Genes: A0A3F2Y8Z2_DEKBR
   Note: NOTES: added after new annotation (PR #142)

1727. CTP/CMP antiport (r_1131)
   CMP [mitochondrion] + CTP [cytoplasm] + 2 H+ [cytoplasm] -> CMP [cytoplasm] + CTP [mitochondrion] + 2 H+ [mitochondrion]
   Genes: A0A3F2XWR1_DEKBR

1728. CTP transport, cytoplasm-ER membrane (r_3538)
   CTP [cytoplasm] -> CTP [endoplasmic reticulum membrane]

1729. CDP-diacylglycerol synthase (1-16:1, 2-16:1), ER membrane (No1) (r_2433No1)
   H+ [endoplasmic reticulum membrane] + phosphatidate (1-16:1, 2-16:1) [endoplasmic reticulum membrane] + CTP [endoplasmic reticulum membrane] + 3.1141e-05 prot_A0A3F2Y9S9 [cytoplasm] -> diphosphate [endoplasmic reticulum membrane] + CDP-diacylglycerol (1-16:1, 2-16:1) [endoplasmic reticulum membrane]
   Genes: A0A3F2Y9S9_DEKBR

1730. CDP-diacylglycerol synthase (1-16:1, 2-16:1), ER membrane (reversible) (No1) (r_2433_REVNo1)
   diphosphate [endoplasmic reticulum membrane] + CDP-diacylglycerol (1-16:1, 2-16:1) [endoplasmic reticulum membrane] + 3.1141e-05 prot_A0A3F2Y9S9 [cytoplasm] -> H+ [endoplasmic reticulum membrane] + phosphatidate (1-16:1, 2-16:1) [endoplasmic reticulum membrane] + CTP [endoplasmic reticulum membrane]
   Genes: A0A3F2Y9S9_DEKBR

1731. phosphatidate (1-16:1, 2-16:1) transport, ER membrane-mitochondrial membrane (r_3760)
   phosphatidate (1-16:1, 2-16:1) [endoplasmic reticulum membrane] -> phosphatidate (1-16:1, 2-16:1) [mitochondrial membrane]

1732. phosphatidate (1-16:1, 2-16:1) transport, ER membrane-mitochondrial membrane (reversible) (r_3760_REV)
   phosphatidate (1-16:1, 2-16:1) [mitochondrial membrane] -> phosphatidate (1-16:1, 2-16:1) [endoplasmic reticulum membrane]

1733. phosphatidate (1-16:1, 2-16:1) transport, ER membrane-Golgi membrane (r_3798)
   phosphatidate (1-16:1, 2-16:1) [endoplasmic reticulum membrane] -> phosphatidate (1-16:1, 2-16:1) [Golgi membrane]

1734. PA kinase (1-16:1, 2-16:1), Golgi membrane (r_3333)
   phosphatidate (1-16:1, 2-16:1) + ATP -> ADP + 1,2-diacylglycerol 3-diphosphate (1-16:1, 2-16:1)  (Golgi membrane)

1735. PA kinase (1-16:1, 2-16:1), Golgi membrane (reversible) (r_3333_REV)
   ADP + 1,2-diacylglycerol 3-diphosphate (1-16:1, 2-16:1) -> phosphatidate (1-16:1, 2-16:1) + ATP  (Golgi membrane)

1736. phosphatidate (1-16:1, 2-16:1) transport, ER membrane-Golgi membrane (reversible) (r_3798_REV)
   phosphatidate (1-16:1, 2-16:1) [Golgi membrane] -> phosphatidate (1-16:1, 2-16:1) [endoplasmic reticulum membrane]

1737. phosphatidate (1-16:1, 2-16:1) transport, ER membrane-vacuolar membrane (r_3830)
   phosphatidate (1-16:1, 2-16:1) [endoplasmic reticulum membrane] -> phosphatidate (1-16:1, 2-16:1) [vacuolar membrane]

1738. PA kinase (1-16:1, 2-16:1), vacuolar membrane (r_3341)
   phosphatidate (1-16:1, 2-16:1) + ATP -> ADP + 1,2-diacylglycerol 3-diphosphate (1-16:1, 2-16:1)  (vacuolar membrane)

1739. PA kinase (1-16:1, 2-16:1), vacuolar membrane (reversible) (r_3341_REV)
   ADP + 1,2-diacylglycerol 3-diphosphate (1-16:1, 2-16:1) -> phosphatidate (1-16:1, 2-16:1) + ATP  (vacuolar membrane)

1740. phosphatidate (1-16:1, 2-16:1) transport, ER membrane-vacuolar membrane (reversible) (r_3830_REV)
   phosphatidate (1-16:1, 2-16:1) [vacuolar membrane] -> phosphatidate (1-16:1, 2-16:1) [endoplasmic reticulum membrane]

1741. phosphatidate (1-16:1, 2-16:1) [endoplasmic reticulum membrane] SLIME rxn (r_4082)
   phosphatidate (1-16:1, 2-16:1) [endoplasmic reticulum membrane] -> 0.64487 phosphatidate backbone [endoplasmic reticulum membrane] + 0.508826 C16:1 chain [cytoplasm]
   Note: NOTES: pseudo-reaction part of the SLIMEr formalism (PR #112); units in mg/gDWh

1742. phosphatidate (1-16:1, 2-16:1) transport, cell envelope-ER membrane (reversible) (r_3904_REV)
   phosphatidate (1-16:1, 2-16:1) [endoplasmic reticulum membrane] -> phosphatidate (1-16:1, 2-16:1) [cell envelope]

1743. phosphatidate (1-16:1, 2-16:1) transport, cell envelope-ER membrane (r_3904)
   phosphatidate (1-16:1, 2-16:1) [cell envelope] -> phosphatidate (1-16:1, 2-16:1) [endoplasmic reticulum membrane]

1744. CDP-diacylglycerol synthase (1-18:0, 2-16:1), ER membrane (No1) (r_2434No1)
   H+ [endoplasmic reticulum membrane] + phosphatidate (1-18:0, 2-16:1) [endoplasmic reticulum membrane] + CTP [endoplasmic reticulum membrane] + 3.1141e-05 prot_A0A3F2Y9S9 [cytoplasm] -> diphosphate [endoplasmic reticulum membrane] + CDP-diacylglycerol (1-18:0, 2-16:1) [endoplasmic reticulum membrane]
   Genes: A0A3F2Y9S9_DEKBR

1745. CDP-diacylglycerol synthase (1-18:0, 2-16:1), ER membrane (reversible) (No1) (r_2434_REVNo1)
   diphosphate [endoplasmic reticulum membrane] + CDP-diacylglycerol (1-18:0, 2-16:1) [endoplasmic reticulum membrane] + 3.1141e-05 prot_A0A3F2Y9S9 [cytoplasm] -> H+ [endoplasmic reticulum membrane] + phosphatidate (1-18:0, 2-16:1) [endoplasmic reticulum membrane] + CTP [endoplasmic reticulum membrane]
   Genes: A0A3F2Y9S9_DEKBR

1746. phosphatidate (1-18:0, 2-16:1) transport, ER membrane-mitochondrial membrane (r_3761)
   phosphatidate (1-18:0, 2-16:1) [endoplasmic reticulum membrane] -> phosphatidate (1-18:0, 2-16:1) [mitochondrial membrane]

1747. phosphatidate (1-18:0, 2-16:1) transport, ER membrane-mitochondrial membrane (reversible) (r_3761_REV)
   phosphatidate (1-18:0, 2-16:1) [mitochondrial membrane] -> phosphatidate (1-18:0, 2-16:1) [endoplasmic reticulum membrane]

1748. phosphatidate (1-18:0, 2-16:1) transport, ER membrane-Golgi membrane (r_3799)
   phosphatidate (1-18:0, 2-16:1) [endoplasmic reticulum membrane] -> phosphatidate (1-18:0, 2-16:1) [Golgi membrane]

1749. PA kinase (1-18:0, 2-16:1), Golgi membrane (r_3334)
   phosphatidate (1-18:0, 2-16:1) + ATP -> ADP + 1,2-diacylglycerol 3-diphosphate (1-18:0, 2-16:1)  (Golgi membrane)

1750. PA kinase (1-18:0, 2-16:1), Golgi membrane (reversible) (r_3334_REV)
   ADP + 1,2-diacylglycerol 3-diphosphate (1-18:0, 2-16:1) -> phosphatidate (1-18:0, 2-16:1) + ATP  (Golgi membrane)

1751. phosphatidate (1-18:0, 2-16:1) transport, ER membrane-Golgi membrane (reversible) (r_3799_REV)
   phosphatidate (1-18:0, 2-16:1) [Golgi membrane] -> phosphatidate (1-18:0, 2-16:1) [endoplasmic reticulum membrane]

1752. phosphatidate (1-18:0, 2-16:1) transport, ER membrane-vacuolar membrane (r_3831)
   phosphatidate (1-18:0, 2-16:1) [endoplasmic reticulum membrane] -> phosphatidate (1-18:0, 2-16:1) [vacuolar membrane]

1753. PA kinase (1-18:0, 2-16:1), vacuolar membrane (r_3342)
   phosphatidate (1-18:0, 2-16:1) + ATP -> ADP + 1,2-diacylglycerol 3-diphosphate (1-18:0, 2-16:1)  (vacuolar membrane)

1754. PA kinase (1-18:0, 2-16:1), vacuolar membrane (reversible) (r_3342_REV)
   ADP + 1,2-diacylglycerol 3-diphosphate (1-18:0, 2-16:1) -> phosphatidate (1-18:0, 2-16:1) + ATP  (vacuolar membrane)

1755. phosphatidate (1-18:0, 2-16:1) transport, ER membrane-vacuolar membrane (reversible) (r_3831_REV)
   phosphatidate (1-18:0, 2-16:1) [vacuolar membrane] -> phosphatidate (1-18:0, 2-16:1) [endoplasmic reticulum membrane]

1756. phosphatidate (1-18:0, 2-16:1) [endoplasmic reticulum membrane] SLIME rxn (r_4084)
   phosphatidate (1-18:0, 2-16:1) [endoplasmic reticulum membrane] -> 0.67494 phosphatidate backbone [endoplasmic reticulum membrane] + 0.254413 C16:1 chain [cytoplasm] + 0.284483 C18:0 chain [cytoplasm]
   Note: NOTES: pseudo-reaction part of the SLIMEr formalism (PR #112); units in mg/gDWh

1757. phosphatidate (1-18:0, 2-16:1) transport, cell envelope-ER membrane (reversible) (r_3905_REV)
   phosphatidate (1-18:0, 2-16:1) [endoplasmic reticulum membrane] -> phosphatidate (1-18:0, 2-16:1) [cell envelope]

1758. phosphatidate (1-18:0, 2-16:1) transport, cell envelope-ER membrane (r_3905)
   phosphatidate (1-18:0, 2-16:1) [cell envelope] -> phosphatidate (1-18:0, 2-16:1) [endoplasmic reticulum membrane]

1759. CDP-diacylglycerol synthase (1-18:1, 2-16:1), ER membrane (No1) (r_2435No1)
   H+ [endoplasmic reticulum membrane] + phosphatidate (1-18:1, 2-16:1) [endoplasmic reticulum membrane] + CTP [endoplasmic reticulum membrane] + 3.1141e-05 prot_A0A3F2Y9S9 [cytoplasm] -> diphosphate [endoplasmic reticulum membrane] + CDP-diacylglycerol (1-18:1, 2-16:1) [endoplasmic reticulum membrane]
   Genes: A0A3F2Y9S9_DEKBR

1760. CDP-diacylglycerol synthase (1-18:1, 2-16:1), ER membrane (reversible) (No1) (r_2435_REVNo1)
   diphosphate [endoplasmic reticulum membrane] + CDP-diacylglycerol (1-18:1, 2-16:1) [endoplasmic reticulum membrane] + 3.1141e-05 prot_A0A3F2Y9S9 [cytoplasm] -> H+ [endoplasmic reticulum membrane] + phosphatidate (1-18:1, 2-16:1) [endoplasmic reticulum membrane] + CTP [endoplasmic reticulum membrane]
   Genes: A0A3F2Y9S9_DEKBR

1761. phosphatidate (1-18:1, 2-16:1) transport, ER membrane-mitochondrial membrane (r_3762)
   phosphatidate (1-18:1, 2-16:1) [endoplasmic reticulum membrane] -> phosphatidate (1-18:1, 2-16:1) [mitochondrial membrane]

1762. phosphatidate (1-18:1, 2-16:1) transport, ER membrane-mitochondrial membrane (reversible) (r_3762_REV)
   phosphatidate (1-18:1, 2-16:1) [mitochondrial membrane] -> phosphatidate (1-18:1, 2-16:1) [endoplasmic reticulum membrane]

1763. phosphatidate (1-18:1, 2-16:1) transport, ER membrane-Golgi membrane (r_3800)
   phosphatidate (1-18:1, 2-16:1) [endoplasmic reticulum membrane] -> phosphatidate (1-18:1, 2-16:1) [Golgi membrane]

1764. PA kinase (1-18:1, 2-16:1), Golgi membrane (r_3335)
   phosphatidate (1-18:1, 2-16:1) + ATP -> ADP + 1,2-diacylglycerol 3-diphosphate (1-18:1, 2-16:1)  (Golgi membrane)

1765. PA kinase (1-18:1, 2-16:1), Golgi membrane (reversible) (r_3335_REV)
   ADP + 1,2-diacylglycerol 3-diphosphate (1-18:1, 2-16:1) -> phosphatidate (1-18:1, 2-16:1) + ATP  (Golgi membrane)

1766. phosphatidate (1-18:1, 2-16:1) transport, ER membrane-Golgi membrane (reversible) (r_3800_REV)
   phosphatidate (1-18:1, 2-16:1) [Golgi membrane] -> phosphatidate (1-18:1, 2-16:1) [endoplasmic reticulum membrane]

1767. phosphatidate (1-18:1, 2-16:1) transport, ER membrane-vacuolar membrane (r_3832)
   phosphatidate (1-18:1, 2-16:1) [endoplasmic reticulum membrane] -> phosphatidate (1-18:1, 2-16:1) [vacuolar membrane]

1768. PA kinase (1-18:1, 2-16:1), vacuolar membrane (r_3343)
   phosphatidate (1-18:1, 2-16:1) + ATP -> ADP + 1,2-diacylglycerol 3-diphosphate (1-18:1, 2-16:1)  (vacuolar membrane)

1769. PA kinase (1-18:1, 2-16:1), vacuolar membrane (reversible) (r_3343_REV)
   ADP + 1,2-diacylglycerol 3-diphosphate (1-18:1, 2-16:1) -> phosphatidate (1-18:1, 2-16:1) + ATP  (vacuolar membrane)

1770. phosphatidate (1-18:1, 2-16:1) transport, ER membrane-vacuolar membrane (reversible) (r_3832_REV)
   phosphatidate (1-18:1, 2-16:1) [vacuolar membrane] -> phosphatidate (1-18:1, 2-16:1) [endoplasmic reticulum membrane]

1771. phosphatidate (1-18:1, 2-16:1) [endoplasmic reticulum membrane] SLIME rxn (r_4086)
   phosphatidate (1-18:1, 2-16:1) [endoplasmic reticulum membrane] -> 0.672924 phosphatidate backbone [endoplasmic reticulum membrane] + 0.254413 C16:1 chain [cytoplasm] + 0.282467 C18:1 chain [cytoplasm]
   Note: NOTES: pseudo-reaction part of the SLIMEr formalism (PR #112); units in mg/gDWh

1772. phosphatidate (1-18:1, 2-16:1) transport, cell envelope-ER membrane (reversible) (r_3906_REV)
   phosphatidate (1-18:1, 2-16:1) [endoplasmic reticulum membrane] -> phosphatidate (1-18:1, 2-16:1) [cell envelope]

1773. phosphatidate (1-18:1, 2-16:1) transport, cell envelope-ER membrane (r_3906)
   phosphatidate (1-18:1, 2-16:1) [cell envelope] -> phosphatidate (1-18:1, 2-16:1) [endoplasmic reticulum membrane]

1774. CDP-diacylglycerol synthase (1-16:0, 2-18:1), ER membrane (No1) (r_2436No1)
   H+ [endoplasmic reticulum membrane] + phosphatidate (1-16:0, 2-18:1) [endoplasmic reticulum membrane] + CTP [endoplasmic reticulum membrane] + 3.1141e-05 prot_A0A3F2Y9S9 [cytoplasm] -> diphosphate [endoplasmic reticulum membrane] + CDP-diacylglycerol (1-16:0, 2-18:1) [endoplasmic reticulum membrane]
   Genes: A0A3F2Y9S9_DEKBR

1775. CDP-diacylglycerol synthase (1-16:0, 2-18:1), ER membrane (reversible) (No1) (r_2436_REVNo1)
   diphosphate [endoplasmic reticulum membrane] + CDP-diacylglycerol (1-16:0, 2-18:1) [endoplasmic reticulum membrane] + 3.1141e-05 prot_A0A3F2Y9S9 [cytoplasm] -> H+ [endoplasmic reticulum membrane] + phosphatidate (1-16:0, 2-18:1) [endoplasmic reticulum membrane] + CTP [endoplasmic reticulum membrane]
   Genes: A0A3F2Y9S9_DEKBR

1776. phosphatidate (1-16:0, 2-18:1) transport, ER membrane-mitochondrial membrane (r_3763)
   phosphatidate (1-16:0, 2-18:1) [endoplasmic reticulum membrane] -> phosphatidate (1-16:0, 2-18:1) [mitochondrial membrane]

1777. phosphatidate (1-16:0, 2-18:1) transport, ER membrane-mitochondrial membrane (reversible) (r_3763_REV)
   phosphatidate (1-16:0, 2-18:1) [mitochondrial membrane] -> phosphatidate (1-16:0, 2-18:1) [endoplasmic reticulum membrane]

1778. phosphatidate (1-16:0, 2-18:1) transport, ER membrane-Golgi membrane (r_3801)
   phosphatidate (1-16:0, 2-18:1) [endoplasmic reticulum membrane] -> phosphatidate (1-16:0, 2-18:1) [Golgi membrane]

1779. PA kinase (1-16:0, 2-18:1), Golgi membrane (r_3336)
   phosphatidate (1-16:0, 2-18:1) + ATP -> ADP + 1,2-diacylglycerol 3-diphosphate (1-16:0, 2-18:1)  (Golgi membrane)

1780. PA kinase (1-16:0, 2-18:1), Golgi membrane (reversible) (r_3336_REV)
   ADP + 1,2-diacylglycerol 3-diphosphate (1-16:0, 2-18:1) -> phosphatidate (1-16:0, 2-18:1) + ATP  (Golgi membrane)

1781. phosphatidate (1-16:0, 2-18:1) transport, ER membrane-Golgi membrane (reversible) (r_3801_REV)
   phosphatidate (1-16:0, 2-18:1) [Golgi membrane] -> phosphatidate (1-16:0, 2-18:1) [endoplasmic reticulum membrane]

1782. phosphatidate (1-16:0, 2-18:1) transport, ER membrane-vacuolar membrane (r_3833)
   phosphatidate (1-16:0, 2-18:1) [endoplasmic reticulum membrane] -> phosphatidate (1-16:0, 2-18:1) [vacuolar membrane]

1783. PA kinase (1-16:0, 2-18:1), vacuolar membrane (r_3344)
   phosphatidate (1-16:0, 2-18:1) + ATP -> ADP + 1,2-diacylglycerol 3-diphosphate (1-16:0, 2-18:1)  (vacuolar membrane)

1784. PA kinase (1-16:0, 2-18:1), vacuolar membrane (reversible) (r_3344_REV)
   ADP + 1,2-diacylglycerol 3-diphosphate (1-16:0, 2-18:1) -> phosphatidate (1-16:0, 2-18:1) + ATP  (vacuolar membrane)

1785. phosphatidate (1-16:0, 2-18:1) transport, ER membrane-vacuolar membrane (reversible) (r_3833_REV)
   phosphatidate (1-16:0, 2-18:1) [vacuolar membrane] -> phosphatidate (1-16:0, 2-18:1) [endoplasmic reticulum membrane]

1786. phosphatidate (1-16:0, 2-18:1) [endoplasmic reticulum membrane] SLIME rxn (r_4081)
   phosphatidate (1-16:0, 2-18:1) [endoplasmic reticulum membrane] -> 0.67494 phosphatidate backbone [endoplasmic reticulum membrane] + 0.256429 C16:0 chain [cytoplasm] + 0.282467 C18:1 chain [cytoplasm]
   Note: NOTES: pseudo-reaction part of the SLIMEr formalism (PR #112); units in mg/gDWh

1787. phosphatidate (1-16:0, 2-18:1) transport, lipid particle-ER membrane (reversible) (r_3755_REV)
   phosphatidate (1-16:0, 2-18:1) [endoplasmic reticulum membrane] -> phosphatidate (1-16:0, 2-18:1) [lipid particle]

1788. phosphatidate (1-16:0, 2-18:1) transport, lipid particle-ER membrane (r_3755)
   phosphatidate (1-16:0, 2-18:1) [lipid particle] -> phosphatidate (1-16:0, 2-18:1) [endoplasmic reticulum membrane]

1789. phosphatidate (1-16:0, 2-18:1) transport, cell envelope-ER membrane (reversible) (r_3907_REV)
   phosphatidate (1-16:0, 2-18:1) [endoplasmic reticulum membrane] -> phosphatidate (1-16:0, 2-18:1) [cell envelope]

1790. phosphatidate (1-16:0, 2-18:1) transport, cell envelope-ER membrane (r_3907)
   phosphatidate (1-16:0, 2-18:1) [cell envelope] -> phosphatidate (1-16:0, 2-18:1) [endoplasmic reticulum membrane]

1791. CDP-diacylglycerol synthase (1-16:1, 2-18:1), ER membrane (No1) (r_2437No1)
   H+ [endoplasmic reticulum membrane] + phosphatidate (1-16:1, 2-18:1) [endoplasmic reticulum membrane] + CTP [endoplasmic reticulum membrane] + 3.1141e-05 prot_A0A3F2Y9S9 [cytoplasm] -> diphosphate [endoplasmic reticulum membrane] + CDP-diacylglycerol (1-16:1, 2-18:1) [endoplasmic reticulum membrane]
   Genes: A0A3F2Y9S9_DEKBR

1792. CDP-diacylglycerol synthase (1-16:1, 2-18:1), ER membrane (reversible) (No1) (r_2437_REVNo1)
   diphosphate [endoplasmic reticulum membrane] + CDP-diacylglycerol (1-16:1, 2-18:1) [endoplasmic reticulum membrane] + 3.1141e-05 prot_A0A3F2Y9S9 [cytoplasm] -> H+ [endoplasmic reticulum membrane] + phosphatidate (1-16:1, 2-18:1) [endoplasmic reticulum membrane] + CTP [endoplasmic reticulum membrane]
   Genes: A0A3F2Y9S9_DEKBR

1793. phosphatidate (1-16:1, 2-18:1) transport, ER membrane-mitochondrial membrane (r_3764)
   phosphatidate (1-16:1, 2-18:1) [endoplasmic reticulum membrane] -> phosphatidate (1-16:1, 2-18:1) [mitochondrial membrane]

1794. phosphatidate (1-16:1, 2-18:1) transport, ER membrane-mitochondrial membrane (reversible) (r_3764_REV)
   phosphatidate (1-16:1, 2-18:1) [mitochondrial membrane] -> phosphatidate (1-16:1, 2-18:1) [endoplasmic reticulum membrane]

1795. phosphatidate (1-16:1, 2-18:1) transport, ER membrane-Golgi membrane (r_3802)
   phosphatidate (1-16:1, 2-18:1) [endoplasmic reticulum membrane] -> phosphatidate (1-16:1, 2-18:1) [Golgi membrane]

1796. PA kinase (1-16:1, 2-18:1), Golgi membrane (r_3337)
   phosphatidate (1-16:1, 2-18:1) + ATP -> ADP + 1,2-diacylglycerol 3-diphosphate (1-16:1, 2-18:1)  (Golgi membrane)

1797. PA kinase (1-16:1, 2-18:1), Golgi membrane (reversible) (r_3337_REV)
   ADP + 1,2-diacylglycerol 3-diphosphate (1-16:1, 2-18:1) -> phosphatidate (1-16:1, 2-18:1) + ATP  (Golgi membrane)

1798. phosphatidate (1-16:1, 2-18:1) transport, ER membrane-Golgi membrane (reversible) (r_3802_REV)
   phosphatidate (1-16:1, 2-18:1) [Golgi membrane] -> phosphatidate (1-16:1, 2-18:1) [endoplasmic reticulum membrane]

1799. phosphatidate (1-16:1, 2-18:1) transport, ER membrane-vacuolar membrane (r_3834)
   phosphatidate (1-16:1, 2-18:1) [endoplasmic reticulum membrane] -> phosphatidate (1-16:1, 2-18:1) [vacuolar membrane]

1800. PA kinase (1-16:1, 2-18:1), vacuolar membrane (r_3345)
   phosphatidate (1-16:1, 2-18:1) + ATP -> ADP + 1,2-diacylglycerol 3-diphosphate (1-16:1, 2-18:1)  (vacuolar membrane)

1801. PA kinase (1-16:1, 2-18:1), vacuolar membrane (reversible) (r_3345_REV)
   ADP + 1,2-diacylglycerol 3-diphosphate (1-16:1, 2-18:1) -> phosphatidate (1-16:1, 2-18:1) + ATP  (vacuolar membrane)

1802. phosphatidate (1-16:1, 2-18:1) transport, ER membrane-vacuolar membrane (reversible) (r_3834_REV)
   phosphatidate (1-16:1, 2-18:1) [vacuolar membrane] -> phosphatidate (1-16:1, 2-18:1) [endoplasmic reticulum membrane]

1803. phosphatidate (1-16:1, 2-18:1) [endoplasmic reticulum membrane] SLIME rxn (r_4083)
   phosphatidate (1-16:1, 2-18:1) [endoplasmic reticulum membrane] -> 0.672924 phosphatidate backbone [endoplasmic reticulum membrane] + 0.254413 C16:1 chain [cytoplasm] + 0.282467 C18:1 chain [cytoplasm]
   Note: NOTES: pseudo-reaction part of the SLIMEr formalism (PR #112); units in mg/gDWh

1804. phosphatidate (1-16:1, 2-18:1) transport, lipid particle-ER membrane (reversible) (r_3756_REV)
   phosphatidate (1-16:1, 2-18:1) [endoplasmic reticulum membrane] -> phosphatidate (1-16:1, 2-18:1) [lipid particle]

1805. phosphatidate (1-16:1, 2-18:1) transport, lipid particle-ER membrane (r_3756)
   phosphatidate (1-16:1, 2-18:1) [lipid particle] -> phosphatidate (1-16:1, 2-18:1) [endoplasmic reticulum membrane]

1806. phosphatidate (1-16:1, 2-18:1) transport, cell envelope-ER membrane (reversible) (r_3908_REV)
   phosphatidate (1-16:1, 2-18:1) [endoplasmic reticulum membrane] -> phosphatidate (1-16:1, 2-18:1) [cell envelope]

1807. phosphatidate (1-16:1, 2-18:1) transport, cell envelope-ER membrane (r_3908)
   phosphatidate (1-16:1, 2-18:1) [cell envelope] -> phosphatidate (1-16:1, 2-18:1) [endoplasmic reticulum membrane]

1808. CDP-diacylglycerol synthase (1-18:0, 2-18:1), ER membrane (No1) (r_2438No1)
   H+ [endoplasmic reticulum membrane] + phosphatidate (1-18:0, 2-18:1) [endoplasmic reticulum membrane] + CTP [endoplasmic reticulum membrane] + 3.1141e-05 prot_A0A3F2Y9S9 [cytoplasm] -> diphosphate [endoplasmic reticulum membrane] + CDP-diacylglycerol (1-18:0, 2-18:1) [endoplasmic reticulum membrane]
   Genes: A0A3F2Y9S9_DEKBR

1809. CDP-diacylglycerol synthase (1-18:0, 2-18:1), ER membrane (reversible) (No1) (r_2438_REVNo1)
   diphosphate [endoplasmic reticulum membrane] + CDP-diacylglycerol (1-18:0, 2-18:1) [endoplasmic reticulum membrane] + 3.1141e-05 prot_A0A3F2Y9S9 [cytoplasm] -> H+ [endoplasmic reticulum membrane] + phosphatidate (1-18:0, 2-18:1) [endoplasmic reticulum membrane] + CTP [endoplasmic reticulum membrane]
   Genes: A0A3F2Y9S9_DEKBR

1810. phosphatidate (1-18:0, 2-18:1) transport, ER membrane-Golgi membrane (r_3803)
   phosphatidate (1-18:0, 2-18:1) [endoplasmic reticulum membrane] -> phosphatidate (1-18:0, 2-18:1) [Golgi membrane]

1811. PA kinase (1-18:0, 2-18:1), Golgi membrane (r_3338)
   phosphatidate (1-18:0, 2-18:1) + ATP -> ADP + 1,2-diacylglycerol 3-diphosphate (1-18:0, 2-18:1)  (Golgi membrane)

1812. PA kinase (1-18:0, 2-18:1), Golgi membrane (reversible) (r_3338_REV)
   ADP + 1,2-diacylglycerol 3-diphosphate (1-18:0, 2-18:1) -> phosphatidate (1-18:0, 2-18:1) + ATP  (Golgi membrane)

1813. phosphatidate (1-18:0, 2-18:1) transport, ER membrane-Golgi membrane (reversible) (r_3803_REV)
   phosphatidate (1-18:0, 2-18:1) [Golgi membrane] -> phosphatidate (1-18:0, 2-18:1) [endoplasmic reticulum membrane]

1814. phosphatidate (1-18:0, 2-18:1) transport, ER membrane-vacuolar membrane (r_3835)
   phosphatidate (1-18:0, 2-18:1) [endoplasmic reticulum membrane] -> phosphatidate (1-18:0, 2-18:1) [vacuolar membrane]

1815. PA kinase (1-18:0, 2-18:1), vacuolar membrane (r_3346)
   phosphatidate (1-18:0, 2-18:1) + ATP -> ADP + 1,2-diacylglycerol 3-diphosphate (1-18:0, 2-18:1)  (vacuolar membrane)

1816. PA kinase (1-18:0, 2-18:1), vacuolar membrane (reversible) (r_3346_REV)
   ADP + 1,2-diacylglycerol 3-diphosphate (1-18:0, 2-18:1) -> phosphatidate (1-18:0, 2-18:1) + ATP  (vacuolar membrane)

1817. phosphatidate (1-18:0, 2-18:1) transport, ER membrane-vacuolar membrane (reversible) (r_3835_REV)
   phosphatidate (1-18:0, 2-18:1) [vacuolar membrane] -> phosphatidate (1-18:0, 2-18:1) [endoplasmic reticulum membrane]

1818. phosphatidate (1-18:0, 2-18:1) [endoplasmic reticulum membrane] SLIME rxn (r_4085)
   phosphatidate (1-18:0, 2-18:1) [endoplasmic reticulum membrane] -> 0.702993 phosphatidate backbone [endoplasmic reticulum membrane] + 0.284483 C18:0 chain [cytoplasm] + 0.282467 C18:1 chain [cytoplasm]
   Note: NOTES: pseudo-reaction part of the SLIMEr formalism (PR #112); units in mg/gDWh

1819. phosphatidate (1-18:0, 2-18:1) transport, lipid particle-ER membrane (reversible) (r_3757_REV)
   phosphatidate (1-18:0, 2-18:1) [endoplasmic reticulum membrane] -> phosphatidate (1-18:0, 2-18:1) [lipid particle]